Organism: Paenibacillus agilis. Proteins placed by automatic annotation (unreviewed entries).

Sub-pathway: 5-phospho-alpha-D-ribose 1-diphosphate from D-ribose 5-phosphate (route I)
Step 1 of 1: ribose-phosphate diphosphokinase (EC 2.7.6.1). Genes: prs (FPZ44_25665, A0A559IBW4)
  D-ribose 5-phosphate + ATP = 5-phospho-alpha-D-ribose 1-diphosphate + AMP + H(+) [RHEA:15609]

Not placed at a step:
Member: phosphopentomutase (EC 5.4.2.7). Genes: deoB (FPZ44_07040, A0A559IYX8)
  2-deoxy-alpha-D-ribose 1-phosphate = 2-deoxy-D-ribose 5-phosphate [RHEA:27658]
  alpha-D-ribose 1-phosphate = D-ribose 5-phosphate [RHEA:18793]

Pathway: 5-phospho-alpha-D-ribose 1-diphosphate biosynthesis (metabolic intermediate biosynthesis) in Paenibacillus agilis.
